DNA damage response > nucleotide excision repair (NER) > transcription-coupled nucleotide excision repair (TC-NER) > DNA repair protein (CSA)
Hordeum vulgare, MapMan bin assignment (PLAZA 5.0)

Identifier: 14.6.2.1
Parent bin: DNA damage response > nucleotide excision repair (NER) > transcription-coupled nucleotide excision repair (TC-NER)

Genes assigned to this bin (1):
- Horvu_MOREX_3H01G519100
